MapMan bin: Protein modification > phosphorylation > protein kinase (Aurora)
Species: Physcomitrium patens
Database: MapMan bin assignment (PLAZA 5.0)
Identifier: 18.4.7
Parent bin: Protein modification > phosphorylation

Genes assigned to this bin (2):
- LOC112276818 (serine/threonine-protein kinase Aurora-2)
- LOC112294444 (serine/threonine-protein kinase Aurora-2)
